Gut microbiome atlas model msp_1495: genome-scale metabolic model of unclassified Phascolarctobacterium (metagenomic species pangenome msp_1495)
An automatically built model of a metagenomic species pangenome from the Human Gut Microbiome Atlas. It has no gene rules.

The model has 1324 reactions, 1334 metabolites and 0 genes. Metabolites by compartment: cytosol 1202, boundary 131, extracellularC 1.
The model file names no subsystems; reactions are grouped by the subsystem or pathway that their identifiers have in BiGG, VMH, KEGG or MetaCyc, so a group may be only a fragment of its pathway.

Subsystems (reactions, genes):
- Reactions with no subsystem: 339, 0
- Transport: 142, 0
- Exchange and demand reactions: 122, 0
- Purine metabolism: 68, 0
- Pyrimidine metabolism: 48, 0
- Porphyrin and chlorophyll metabolism: 39, 0
- Fatty acid biosynthesis: 34, 0
- Cysteine and methionine metabolism: 30, 0
- Arginine and proline metabolism: 24, 0
- Glycine, serine and threonine metabolism: 19, 0
- Alanine, aspartate and glutamate metabolism: 16, 0
- Phenylalanine, tyrosine and tryptophan biosynthesis: 16, 0
- Terpenoid backbone biosynthesis: 16, 0
- Aminoacyl-tRNA biosynthesis: 16, 0
- Nicotinate and nicotinamide metabolism: 15, 0
- Lysine biosynthesis: 14, 0
- Pentose phosphate pathway: 14, 0
- Lipopolysaccharide biosynthesis: 14, 0
- Pantothenate and CoA biosynthesis: 13, 0
- Glycolysis / Gluconeogenesis: 13, 0
- Valine, leucine and isoleucine biosynthesis: 12, 0
- Folate biosynthesis: 11, 0
- Glycerophospholipid metabolism: 11, 0
- One carbon pool by folate: 11, 0
- Riboflavin metabolism: 10, 0
- Fatty Acid Degradation: 10, 0
- Galactose metabolism: 10, 0
- Ubiquinone and other terpenoid-quinone biosynthesis: 10, 0
- Glycerolipid metabolism: 10, 0
- Drug metabolism - other enzymes: 10, 0
- Amino sugar and nucleotide sugar metabolism: 9, 0
- Pyruvate metabolism: 9, 0
- Thiamine metabolism: 9, 0
- Propanoate metabolism: 8, 0
- Peptidoglycan biosynthesis: 8, 0
- Glyoxylate and dicarboxylate metabolism: 7, 0
- Methane metabolism: 6, 0
- Vitamin B6 metabolism: 6, 0
- beta-Alanine metabolism: 5, 0
- Pentose and glucuronate interconversions: 5, 0
- Citrate cycle (TCA cycle): 5, 0
- Biotin metabolism: 5, 0
- Fructose and mannose metabolism: 5, 0
- Selenocompound metabolism: 5, 0
- Nitrogen metabolism: 4, 0
- Glutathione metabolism: 4, 0
- Lysine degradation: 4, 0
- Valine, leucine and isoleucine degradation: 4, 0
- Tyrosine metabolism: 4, 0
- Histidine metabolism: 4, 0
- Butanoate metabolism: 4, 0
- Taurine and hypotaurine metabolism: 3, 0
- D-Glutamine and D-glutamate metabolism: 3, 0
- D-Alanine metabolism: 3, 0
- Phenylalanine metabolism: 3, 0
- Phosphonate and phosphinate metabolism: 3, 0
- Tryptophan metabolism: 3, 0
- D-Arginine and D-ornithine metabolism: 3, 0
- Chloroalkane and chloroalkene degradation: 3, 0
- alpha-Linolenic acid metabolism: 3, 0
- C5-Branched dibasic acid metabolism: 2, 0
- Synthesis and degradation of ketone bodies: 2, 0
- Sulfur metabolism: 2, 0
- Carbon fixation in photosynthetic organisms: 2, 0
- Streptomycin biosynthesis: 2, 0
- Inositol phosphate metabolism: 2, 0
- Aminobenzoate degradation: 2, 0
- L-idonate degradation: 2, 0
- Phenylpropanoid biosynthesis: 2, 0
- Ascorbate and aldarate metabolism: 2, 0
- Benzoate degradation: 2, 0
- adenosylcobalamin biosynthesis II (aerobic): 2, 0
- Ether lipid metabolism: 2, 0
- (aminomethyl)phosphonate degradation: 1, 0
- superoxide radicals degradation: 1, 0
- superpathway of chorismate metabolism: 1, 0
- S-methyl-5-thio-alpha-D-ribose 1-phosphate degradation II: 1, 0
- Starch and sucrose metabolism: 1, 0
- glycerol degradation V: 1, 0
- Fatty acid elongation: 1, 0
- superpathway of (Kdo)2-lipid A biosynthesis: 1, 0
- sedoheptulose bisphosphate bypass: 1, 0
- L-lysine biosynthesis I: 1, 0
- superpathway of seleno-compound metabolism: 1, 0
- Sphingolipid metabolism: 1, 0
- 4-hydroxyphenylacetate degradation: 1, 0
- poly(ribitol phosphate) wall teichoic acid biosynthesis I (B. subtilis): 1, 0
- Limonene and pinene degradation: 1, 0
- Biosynthesis of ansamycins: 1, 0
- oxalate degradation II: 1, 0
- superpathway of L-arginine and L-ornithine degradation: 1, 0
- long-chain fatty acid activation: 1, 0
- N-Glycan biosynthesis: 1, 0
- S-adenosyl-L-methionine cycle I: 1, 0
- Glycosphingolipid biosynthesis - ganglio series: 1, 0
- Penicillin and cephalosporin biosynthesis: 1, 0
- UREA CYCLE: 1, 0
- vancomycin resistance I: 1, 0
- Biosynthesis of unsaturated fatty acids: 1, 0
- enterobacterial common antigen biosynthesis: 1, 0
- superpathway of fatty acid biosynthesis II (plant): 1, 0
- superpathway of branched chain amino acid biosynthesis: 1, 0
- superpathway of phospholipid biosynthesis I (bacteria): 1, 0
- Drug metabolism - cytochrome P450: 1, 0
- ketogluconate metabolism: 1, 0
- ATP biosynthesis: 1, 0
- L-leucine degradation I: 1, 0

Biomass reaction Biomass_Bacteria: 54.613 H2O + 59.98 ATP + 0.001787 NAD + 4.5e-05 NADH + 0.000335 NADPH + 0.000112 NADP + 0.000168 CoA + 0.01128 NH3 + 0.000223 FAD + 0.000223 Pyridoxal phosphate + 0.000223 S-Adenosyl-L-methionine + 0.000279 Acetyl-CoA + 0.2557 L-Glutamate + 0.000223 Heme + 0.003008 Mn2+ + 0.5953 Glycine + 0.003008 Zn2+ + 0.4991 L-Alanine + 0.2091 GTP + 0.3334 L-Lysine + 0.2342 L-Aspartate + 0.000223 GSH + 0.00376 Sulfate + 0.2874 L-Arginine + 0.1298 CTP + 0.2557 L-Glutamine + 0.2097 L-Serine + 0.000223 TPP + 0.003008 Cu2+ + 0.1493 L-Methionine + 0.1401 UTP + 0.004512 Ca2+ + 0.05523 L-Tryptophan + 0.18 L-Phenylalanine + 0.134 L-Tyrosine + 3.1e-05 Malonyl-CoA + 9.8e-05 Succinyl-CoA + 0.08899 L-Cysteine + 0.000223 Tetrahydrofolate + 0.004512 Cl- + 0.4378 L-Leucine + 0.02481 dATP + 0.03327 Putrescine + 0.0921 L-Histidine + 0.000223 5-10-Methylenetetrahydrofolate + 0.2148 L-Proline + 0.2342 L-Asparagine + 0.003008 Co2+ + 0.4119 L-Valine + 0.2465 L-Threonine + 0.000223 10-Formyltetrahydrofolate + 0.000223 Chorismate + 0.000223 Riboflavin + 0.02561 dGTP + 0.007519 Mg + 0.006744 Spermidine + 0.2823 L-Isoleucine + 0.000223 5-Methyltetrahydrofolate + 0.02561 dCTP + 0.02481 TTP + 0.000223 Siroheme + 5.5e-05 Bactoprenyl diphosphate + 0.006767 Fe2+ + 0.006767 fe3 + 0.001345 two linked disacharide tripeptide murein units (uncrosslinked, middle of chain) + 0.000605 two disacharide linked murein units, tripeptide crosslinked tetrapeptide (A2pm->D-ala) (middle of chain) + 0.005381 two linked disacharide tetrapeptide murein units (uncrosslinked, middle of chain) + 0.005448 two disacharide linked murein units, tetrapeptide corsslinked tetrapeptide (A2pm->D-ala) (middle of chain) + 0.000673 three disacharide linked murein units (tetrapeptide crosslinked tetrapeptide (A2pm->D-ala) & tetrapeptide corsslinked tetrapeptide (A2pm->D-ala)) (middle of chain) => 59.81 ADP + 58.8062 Phosphate + 0.7498 PPi + 59.81 H+ + Biomass